ABC transporters - Erysipelothrix rhusiopathiae Fujisawa
KEGG pathway erh02010
Organism: Erysipelothrix rhusiopathiae Fujisawa (Prokaryotes > Bacteria > other Bacillota > Erysipelothrix)
Derived from the reference map by orthology, which does not show that the pathway is active here.
Class: Environmental Information Processing > Membrane transport

[Interactions and regulation (reference wiring, genes placed by orthology)]
  Orthophosphate is linked to the complex of pstB + pstA + pstC + pstS (relation type not given).
  Spermidine/Putrescine is linked to the complex of potA + potB + potC + potD (relation type not given).
  L-Arginine/L-Lysine/L-Histidine is linked to the complex of ERH_1517 [artP] + ERH_1518 [artQ] + ERH_1519 [artR] (relation type not given).
  Maltose/Maltodextrin is linked to ERH_0199 [msmX]/ERH_0413 [msmX] (relation type not given).
  Betaine/Choline/L-Proline is linked to the complex of ERH_1630 [opuA] + ERH_1628 [opuBD]/ERH_1629 [opuBD] + ERH_1627 [opuC] (relation type not given).
  Galactose oligosaccharide/Cyclomaltodextrin/Maltodextrin is linked to ERH_0199 [msmX]/ERH_0413 [msmX] (relation type not given).
  L-Lysine is linked to the complex of ERH_0896 [lysY] + ERH_0895 [lysX1] (relation type not given).
  Melibiose/Raffinose/Isomaltotriose is linked to ERH_0199 [msmX]/ERH_0413 [msmX] (relation type not given).
  Mannitol/D-Sorbitol is linked to ERH_0199 [msmX]/ERH_0413 [msmX] (relation type not given).
  D-Methionine is linked to the complex of metN.1/metN.2 + metI.1/metI.2 + metQ.1/metQ.2 (relation type not given).
  Sucrose/Maltose/alpha,alpha-Trehalose is linked to ERH_0199 [msmX]/ERH_0413 [msmX] (relation type not given).
  Aldotetraouronic acid is linked to the complex of ERH_0227 [lplC] + ERH_0226 [lplB] + ERH_0228 [lplA] (relation type not given).
  Cellobiose is linked to ERH_0199 [msmX]/ERH_0413 [msmX] (relation type not given).
  alpha-1,5-L-Arabinobiose/alpha-1,5-L-Arabinotriose/alpha-1,5-L-Arabinotetraose is linked to ERH_0199 [msmX]/ERH_0413 [msmX] (relation type not given).
  Chitobiose is linked to ERH_0199 [msmX]/ERH_0413 [msmX] (relation type not given).
  D-Glucose/D-Mannose is linked to ERH_0199 [msmX]/ERH_0413 [msmX] (relation type not given).
  Adenosine/Inosine/Uridine is linked to the complex of ERH_1005 [bmpA]/ERH_1006 [bmpA]/ERH_1480 [bmpA] + ERH_1002 [nupC]/ERH_1477 [nupC] + ERH_1004 [nupA]/ERH_1479 [nupA] + ERH_1003 [nupB]/ERH_1478 [nupB] (relation type not given).
  Zinc cation is linked to the complex of ERH_0946 [znuC] + ERH_0945 [znuB] + ERH_1017 [znuA]/ERH_1356 [znuA] (relation type not given).
  Zinc cation/Manganese/Fe2+ is linked to the complex of troB + troD + troC + troA (relation type not given).
  Methyl beta-D-galactoside is linked to the complex of mglA + mglC + mglB (relation type not given).
  Biotin is linked to bioY (relation type not given).
  Biotin is linked to the complex of cbiQ + cbiO.2 + bioY + cbiO.1 (relation type not given).

[Genes]
  potD (ERH_1495): spermidine/putrescine ABC transporter, substrate-binding protein [K11069]
  potC (ERH_1496): spermidine/putrescine ABC transporter, permease protein [K11070]
  potB (ERH_1497): spermidine/putrescine ABC transporter, permease protein [K11071]
  potA (ERH_1498): spermidine/putrescine ABC transporter, ATP-binding protein [K11072; EC 7.6.2.11]
  ERH_1627: glycine betaine/carnitine/choline ABC transporter, substrate-binding protein [K05845]
  ERH_1628: glycine betaine/carnitine/choline ABC transporter, permease protein [K05846]
  ERH_1629: glycine betaine/carnitine/choline ABC transporter, permease protein [K05846]
  ERH_1630: glycine betaine/carnitine/choline ABC transporter, ATP-binding protein [K05847; EC 7.6.2.9]
  ERH_0199: sugar ABC transporter, ATP-binding protein [K10112; EC 7.5.2.-]
  ERH_0413: ABC transporter, ATP-binding protein [K10112; EC 7.5.2.-]
  ERH_0228: ABC transporter, substrate-binding protein [K17318]
  ERH_0226: ABC transporter, permease protein [K17319]
  ERH_0227: sugar ABC transporter, permease protein [K17320]
  ERH_1005: basic membrane lipoprotein [K07335]
  ERH_1006: basic membrane lipoprotein [K07335]
  ERH_1480: basic membrane lipoprotein [K07335]
  ERH_1003: ABC transporter, permease protein [K23535]
  ERH_1478: ABC transporter, permease protein [K23535]
  ERH_1002: ABC transporter, permease protein [K23536]
  ERH_1477: ABC transporter, permease protein [K23536]
  ERH_1004: ABC transporter, ATP-binding protein [K23537]
  ERH_1479: ABC transporter, ATP-binding protein [K23537]
  mglB (ERH_1085): D-galactose-binding periplasmic protein [K10540]
  mglC (ERH_1083): beta-methylgalactoside transporter inner membrane component [K10541]
  mglA (ERH_1084): galactose/methyl galactoside ABC transporter, ATP-binding protein [K10542; EC 7.5.2.11]
  pstS (ERH_0980): phosphate ABC transporter, phosphate-binding protein [K02040]
  pstC (ERH_0979): phosphate ABC transporter, permease protein [K02037]
  pstA (ERH_0978): phosphate ABC transporter, permease protein [K02038]
  pstB (ERH_0977): phosphate ABC transporter, ATP-binding protein [K02036; EC 7.3.2.1]
  ERH_1517: amino acid ABC transporter, amino acid-binding protein [K23059]
  ERH_1518: amino acid ABC transporter, permease component [K17077]
  ERH_1519: polar amino acid ABC transporter, ATP-binding protein [K23060; EC 7.4.2.1]
  ERH_0895: amino acid ABC transporter, amino acid-binding and permease protein [K17073]
  ERH_0896: amino acid ABC transporter, ATP-binding protein [K17076]
  metQ.1 (ERH_1352): D-methionine ABC transporter, substrate-binding protein [K02073]
  metQ.2 (ERH_1668): D-methionine ABC transporter, substrate-binding protein [K02073]
  metI.1 (ERH_1351): D-methionine ABC transporter, permease protein [K02072]
  metI.2 (ERH_1667): D-methionine ABC transporter, permease protein [K02072]
  metN.1 (ERH_1350): D-methionine ABC transporter, ATP-binding protein [K02071]
  metN.2 (ERH_1666): D-methionine ABC transporter, ATP-binding protein [K02071]
  ERH_1017: ABC transporter, metal-binding lipoprotein [K09815]
  ERH_1356: ABC transporter, metal-binding lipoprotein [K09815]
  ERH_0945: ABC-3 protein [K09816]
  ERH_0946: ABC transporter, ATP-binding protein [K09817; EC 7.2.2.20]
  troA (ERH_0044): manganese/zinc/iron ABC transporter, substrate-binding protein [K11707]
  troC (ERH_0046): manganese/zinc/iron ABC transporter, permease protein [K11708]
  troD (ERH_0047): manganese/zinc/iron ABC transporter, permease protein [K11709]
  troB (ERH_0045): manganese/zinc/iron ABC transporter, ATP-binding protein [K11710; EC 7.2.2.5]
  bioY (ERH_0747): BioY protein [K03523]
  cbiQ (ERH_1134): cobalt ABC transporter, permease protein [K16785]
  cbiO.2 (ERH_1136): cobalt ABC transporter, ATP-binding subunit [K16786; EC 7.-.-.-]
  cbiO.1 (ERH_1135): cobalt ABC transporter, ATP-binding subunit [K16787; EC 7.-.-.-]
  ftsX (ERH_1552): cell division protein FtsX [K09811]
  ftsE (ERH_1553): cell division ATP-binding protein FtsE [K09812]
  ERH_1684: putative membrane protein [K16919]
  ERH_1683: ABC transporter, ATP-binding protein [K16921]
  ERH_0095: ABC transporter, permease and ATP-binding protein [K18887]
  ERH_0113: ABC transporter, permease and ATP-binding protein [K18887]
  ERH_0449: ABC transporter, permease and ATP-binding protein [K18887]
  ERH_1412: ABC transporter, permease and ATP-binding protein [K18887]
  ERH_0096: ABC transporter, permease and ATP-binding protein [K18888]
  ERH_0114: ABC transporter, permease and ATP-binding protein [K18888]
  ERH_0450: ABC transporter, permease and ATP-binding protein [K18888]
  ERH_1411: ABC transporter, permease and ATP-binding protein [K18888]
